Organism: Solanum tuberosum
Source: MapMan bin assignment (PLAZA 5.0)

Atypical quiescin sulfhydryl oxidase (1):
LOC102582139

MapMan bin: Protein modification > cysteine disulfide formation > apoplast
Identifier: 18.12.4
Parent bin: Protein modification > cysteine disulfide formation
Child terms with annotated genes: Protein modification > cysteine disulfide formation > apoplast > atypical quiescin sulfhydryl oxidase (QSOX) (1)
